# Protein homeostasis > ubiquitin-proteasome system > ubiquitin-fold protein conjugation > RUB/NEDD8 conjugation (neddylation) > RUB activating E1 heterodimer > small component AXR1/AXL

Organism: Oryza alta
Source: MapMan bin assignment (PLAZA 5.0)

Genes assigned to this bin (2):
- GWHGAZTO077232
- GWHGAZTO027357

Identifier: 19.2.2.3.2.2
Parent bin: Protein homeostasis > ubiquitin-proteasome system > ubiquitin-fold protein conjugation > RUB/NEDD8 conjugation (neddylation) > RUB activating E1 heterodimer
